Dimethylallyl diphosphate biosynthesis in Agrococcus casei LMG 22410

Class: Isoprenoid biosynthesis. Proteins placed by automatic annotation (unreviewed entries).

Sub-pathway: dimethylallyl diphosphate from (2E)-4-hydroxy-3-methylbutenyl diphosphate
Step 1 of 1: 4-hydroxy-3-methylbut-2-enyl diphosphate reductase (EC 1.17.7.4). Genes: ispH (CZ674_08350, A0A1R4G2W2)
  dimethylallyl diphosphate + 2 oxidized [2Fe-2S]-[ferredoxin] + H2O = (2E)-4-hydroxy-3-methylbut-2-enyl diphosphate + 2 reduced [2Fe-2S]-[ferredoxin] + 2 H(+) [RHEA:24825]
  isopentenyl diphosphate + 2 oxidized [2Fe-2S]-[ferredoxin] + H2O = (2E)-4-hydroxy-3-methylbut-2-enyl diphosphate + 2 reduced [2Fe-2S]-[ferredoxin] + 2 H(+) [RHEA:24488]
